Glycolysis in Longimonas halophila

Class: Carbohydrate degradation. Proteins placed by automatic annotation (unreviewed entries).

Sub-pathway: D-glyceraldehyde 3-phosphate and glycerone phosphate from D-glucose
Step 2 of 4: glucose-6-phosphate isomerase (EC 5.3.1.9). Genes: pgi (CRI93_03480, A0A2H3NPN8)
  alpha-D-glucose 6-phosphate = beta-D-fructose 6-phosphate [RHEA:11816]
Step 3 of 4: 6-phosphofructokinase (EC 2.7.1.11). Genes: pfkA (CRI93_12280, A0A2H3NJ55), pfkA (CRI93_05485, A0A2H3NMZ5)
  beta-D-fructose 6-phosphate + ATP = beta-D-fructose 1,6-bisphosphate + ADP + H(+) [RHEA:16109]

Sub-pathway: D-glyceraldehyde 3-phosphate from glycerone phosphate
Step 1 of 1: triose-phosphate isomerase (EC 5.3.1.1). Genes: tpiA (CRI93_06715, A0A2H3NMI8)
  D-glyceraldehyde 3-phosphate = dihydroxyacetone phosphate [RHEA:18585]

Sub-pathway: pyruvate from D-glyceraldehyde 3-phosphate
Step 2 of 5: phosphoglycerate kinase (EC 2.7.2.3). Genes: pgk (CRI93_10035, A0A2H3P018)
  (2R)-3-phosphoglycerate + ATP = (2R)-3-phospho-glyceroyl phosphate + ADP [RHEA:14801]
Step 3 of 5: phosphoglycerate mutase (2,3-diphosphoglycerate-dependent) (EC 5.4.2.11); phosphoglycerate mutase (2,3-diphosphoglycerate-independent) (EC 5.4.2.12). Genes: gpmI (CRI93_09775, A0A2H3NKL3)
  (2R)-2-phosphoglycerate = (2R)-3-phosphoglycerate [RHEA:15901]
Step 4 of 5: phosphopyruvate hydratase (EC 4.2.1.11). Genes: eno (CRI93_07550, A0A2H3P5D4)
  (2R)-2-phosphoglycerate = phosphoenolpyruvate + H2O [RHEA:10164]
Step 5 of 5: pyruvate kinase (EC 2.7.1.40). Genes: pyk (CRI93_07280, A0A2H3NYG8)
  pyruvate + ATP = phosphoenolpyruvate + ADP + H(+) [RHEA:18157]
